# Cellular respiration > glycolysis > methylglyoxal degradation > D-lactate dehydrogenase

Organism: Micromonas commoda
Source: MapMan bin assignment (PLAZA 5.0)

Genes assigned to this bin (1):
- MCO11G780

Identifier: 2.1.2.4
Parent bin: Cellular respiration > glycolysis > methylglyoxal degradation
